Valine, leucine, and isoleucine metabolism in Oceanococcus atlanticus 22II S10r2
Subsystem of EMBL GEMs Oceanococcus atlanticus 22II S10r2, a genome-scale metabolic model of Oceanococcus atlanticus 22II S10r2. It holds 18 reactions and 12 genes.
The model file names no subsystems; reactions are grouped by the subsystem or pathway that their identifiers have in BiGG, VMH, KEGG or MetaCyc, so a group may be only a fragment of its pathway.

- H+ + 2 Pyruvate → (S)-2-Acetolactate + CO2 in the cytosol. Acetolactate synthase (EC 2.2.1.6), no gene assigned.
- (R)-2,3-Dihydroxy-3-methylbutanoate + Nicotinamide adenine dinucleotide phosphate ⇌ (S)-2-Acetolactate + H+ + Nicotinamide adenine dinucleotide phosphate - reduced in the cytosol. Ketol-acid reductoisomerase (2,3-dihydroxy-3-methylbutanoate) (EC 1.1.1.86), encoded by WP_083559019.1.
- (R)-2,3-Dihydroxy-3-methylbutanoate → 3-Methyl-2-oxobutanoate + H2O in the cytosol. Dihydroxy-acid dehydratase (2,3-dihydroxy-3-methylbutanoate) (EC 4.2.1.9), encoded by WP_083562271.1 or WP_083562835.1.
- 3-Methyl-2-oxobutanoate + Acetyl-CoA + H2O → 3-Carboxy-3-hydroxy-4-methylpentanoate + Coenzyme A + H+ in the cytosol. 2-isopropylmalate synthase (EC 2.3.3.13), encoded by WP_083560358.1.
- 2-Isopropylmaleate + H2O ⇌ 3-Carboxy-3-hydroxy-4-methylpentanoate in the cytosol. 2-isopropylmalate hydratase (EC 4.2.1.33), encoded by WP_083562046.1 or (WP_083562046.1 and WP_083562047.1).
- H2O + Nicotinamide adenine dinucleotide + L-Valine ⇌ 3-Methyl-2-oxobutanoate + H+ + Nicotinamide adenine dinucleotide - reduced + Ammonium in the cytosol. Valine dehydrogenase (EC 1.4.1.23, 1.4.1.9), encoded by WP_083561020.1.
- 2-Oxoglutarate + L-Valine ⇌ 3-Methyl-2-oxobutanoate + L-Glutamate in the cytosol. Valine transaminase (EC 2.6.1.6), encoded by WP_083559577.1 or WP_083559736.1.
- 2-Oxoglutarate + L-Isoleucine ⇌ (S)-3-Methyl-2-oxopentanoate + L-Glutamate in the cytosol. Isoleucine transaminase (EC 2.6.1.42), encoded by WP_083559577.1 or WP_083559736.1.
- 2-Oxoglutarate + L-Leucine ⇌ 4-Methyl-2-oxopentanoate + L-Glutamate in the cytosol. Leucine transaminase (EC 2.6.1.67), encoded by WP_083559577.1.
- 4-Methyl-2-oxopentanoate + L-Glutamate → 2-Oxoglutarate + L-Leucine in the cytosol. Leucine transaminase (irreversible) (EC 2.6.1.67), encoded by WP_083559736.1.
- H2O + L-Leucine + Nicotinamide adenine dinucleotide ⇌ 4-Methyl-2-oxopentanoate + H+ + Nicotinamide adenine dinucleotide - reduced + Ammonium in the cytosol. L leucine dehydrogenase (EC 1.4.1.9), encoded by WP_083561020.1.
- 3-Carboxy-2-hydroxy-4-methylpentanoate + Nicotinamide adenine dinucleotide → 3-Carboxy-4-methyl-2-oxopentanoate + H+ + Nicotinamide adenine dinucleotide - reduced in the cytosol. 3-isopropylmalate dehydrogenase (EC 1.1.1.85), encoded by WP_083562862.1.
- 3-Carboxy-4-methyl-2-oxopentanoate + H+ → 4-Methyl-2-oxopentanoate + CO2 in the cytosol. 2-Oxo-4-methyl-3-carboxypentanoate decarboxylation (EC 1.1.1.85), spontaneous (no gene).
- 3-Carboxy-2-hydroxy-4-methylpentanoate ⇌ 2-Isopropylmaleate + H2O in the cytosol. 3-isopropylmalate dehydratase (EC 4.2.1.33), encoded by WP_083562046.1 or (WP_083562046.1 and WP_083562047.1).
- L-Threonine → 2-Oxobutanoate + Ammonium in the cytosol. L-threonine deaminase (EC 4.3.1.19), encoded by WP_083561834.1 or WP_083562854.1.
- 2-Oxobutanoate + H+ + Pyruvate → (S)-2-Aceto-2-hydroxybutanoate + CO2 in the cytosol. 2-aceto-2-hydroxybutanoate synthase (EC 2.2.1.6), no gene assigned.
- (S)-2-Aceto-2-hydroxybutanoate + H+ + Nicotinamide adenine dinucleotide phosphate - reduced ⇌ (R)-2,3-Dihydroxy-3-methylpentanoate + Nicotinamide adenine dinucleotide phosphate in the cytosol. Ketol-acid reductoisomerase (2-Acetolactate) (EC 1.1.1.86), encoded by WP_083559019.1.
- (R)-2,3-Dihydroxy-3-methylpentanoate → (S)-3-Methyl-2-oxopentanoate + H2O in the cytosol. Dihydroxy-acid dehydratase (2,3-dihydroxy-3-methylpentanoate) (EC 4.2.1.9), encoded by WP_083562271.1 or WP_083562835.1.

Genes: WP_083562271.1, WP_083562835.1, WP_083559577.1, WP_083559736.1, WP_083562862.1, WP_083562046.1, WP_083562047.1, WP_083560358.1, WP_083559019.1, WP_083561020.1, WP_083561834.1, WP_083562854.1